Selenocysteinyl-tRNA(Sec) biosynthesis in Jeotgalibaca arthritidis

Class: Aminoacyl-tRNA biosynthesis. Proteins placed by automatic annotation (unreviewed entries).

Sub-pathway: L-seryl-tRNA(Sec) from L-serine and tRNA(Sec)
Step 1 of 1: serine--tRNA ligase (EC 6.1.1.11). Genes: serS (G7057_05945, A0A6G7K9V6)
  tRNA(Sec) + L-serine + ATP = L-seryl-tRNA(Sec) + AMP + diphosphate + H(+) [RHEA:42580]
  tRNA(Ser) + L-serine + ATP = L-seryl-tRNA(Ser) + AMP + diphosphate + H(+) [RHEA:12292]
